Organism: Petunia axillaris
Source: MapMan bin assignment (PLAZA 5.0)

Typical 2-Cys (2):
Peaxi162Scf00211g01734, Peaxi162Scf00029g00015

Atypical 2-Cys (2):
Peaxi162Scf00191g00102, Peaxi162Scf00418g00113

1-Cys (1):
Peaxi162Scf00103g01922

Type-2 (5):
Peaxi162Scf00231g00424, Peaxi162Scf00110g00183, Peaxi162Scf00184g00055, Peaxi162Scf01336g00018, Peaxi162Scf01196g00023

MapMan bin: Redox homeostasis > thiol-based redox regulation > peroxiredoxin activities
Identifier: 10.4.2
Parent bin: Redox homeostasis > thiol-based redox regulation
Child terms with annotated genes: Redox homeostasis > thiol-based redox regulation > peroxiredoxin activities > typical 2-Cys peroxiredoxin (2-CysPrx) (2); Redox homeostasis > thiol-based redox regulation > peroxiredoxin activities > atypical 2-Cys peroxiredoxin (PrxQ) (2); Redox homeostasis > thiol-based redox regulation > peroxiredoxin activities > 1-Cys peroxiredoxin (1-CysPrx) (1); Redox homeostasis > thiol-based redox regulation > peroxiredoxin activities > type-2 peroxiredoxin (PrxII) (5)
